Ribosome biogenesis in eukaryotes - Sediminicurvatus halobius
KEGG pathway shai03008
Organism: Sediminicurvatus halobius (Prokaryotes > Bacteria > other Gammaproteobacteria > Sediminicurvatus)
The steps and any description are KEGG's general ones. This genome's genes are matched to them by orthology.
Class: Genetic Information Processing > Translation

Ribosomes are the cellular factories responsible for making proteins. In eukaryotes, ribosome biogenesis involves the production and correct assembly of four rRNAs and about 80 ribosomal proteins. It requires hundreds of factors not present in the mature particle. In the absence of these proteins, ribosome biogenesis is stalled and cell growth is terminated even under optimal growth conditions. The primary pre-rRNA transcript is assembled into the 90S pre-ribosome, which contains both 40S and 60S assembly factors. Within this complex, the pre-rRNA is cleaved. pre-60S ribosomes are subjected to several sequential processing steps in the nucleoplasm involving numerous assembly intermediates before it is exported to the cytoplasm and matured into the 60S ribosomal subunit. The pre-40S ribosome is matured to the small ribosomal subunit in the cytoplasm by cleavage.

## Genes
rnc (LMH63_09720): ribonuclease III [K03685; EC 3.1.26.3]
orn (LMH63_07065): oligoribonuclease [K13288; EC 3.1.-.-]
LMH63_04080: serine protein kinase RIO [K07178; EC 2.7.11.1]
